A KEGG organism pathway
Organism: Thermosynechococcus vestitus (Prokaryotes > Bacteria > Cyanobacteriota > Thermosynechococcus)
Projected from a reference pathway through KEGG orthologs, so not all of it need apply to this organism.

Genes
* ORF_ID:tlr2128 (tlr2128): probable glycosyl transferase [K02851; EC 2.7.8.33, 2.7.8.35]

The pathway described above: O-Antigen repeat unit biosynthesis - Thermosynechococcus vestitus
KEGG pathway tel00542
Class: Metabolism > Glycan biosynthesis and metabolism
